# Redox homeostasis > ascorbate-based redox regulation > ascorbate metabolism > L-gulose and D-gluconorate biosynthesis pathways

Organism: Secale cereale
Source: MapMan bin assignment (PLAZA 5.0)

Redox homeostasis > ascorbate-based redox regulation > ascorbate metabolism > L-gulose and D-gluconorate biosynthesis pathways > L-gulono-1,4-lactone oxidase (GULLO) (27):
- GWHGASIY035670
- GWHGASIY029414
- GWHGASIY027524
- GWHGASIY000840
- GWHGASIY039526
- GWHGASIY030722
- GWHGASIY027530
- GWHGASIY016481
- GWHGASIY042815
- GWHGASIY024160
- GWHGASIY000822
- GWHGASIY040624
- GWHGASIY034979
- GWHGASIY030166
- GWHGASIY030167
- GWHGASIY043803
- GWHGASIY024983
- GWHGASIY041803
- GWHGASIY027525
- GWHGASIY030724
- GWHGASIY006858
- GWHGASIY020298
- GWHGASIY043802
- GWHGASIY030835
- GWHGASIY034990
- GWHGASIY010990
- GWHGASIY003342

Identifier: 10.5.6.2
Parent bin: Redox homeostasis > ascorbate-based redox regulation > ascorbate metabolism
Child terms with annotated genes: Redox homeostasis > ascorbate-based redox regulation > ascorbate metabolism > L-gulose and D-gluconorate biosynthesis pathways > L-gulono-1,4-lactone oxidase (GULLO) (27)
